Myo-inositol biosynthesis in Trichoderma guizhouense

Class: Polyol metabolism. Proteins placed by automatic annotation (unreviewed entries).

Sub-pathway: myo-inositol from D-glucose 6-phosphate
Step 1 of 2: inositol-3-phosphate synthase (EC 5.5.1.4). Genes: A0O28_0040120 (A0A1T3C7P1)
  D-glucose 6-phosphate = 1D-myo-inositol 3-phosphate [RHEA:10716]
Step 2 of 2: inositol-phosphate phosphatase (EC 3.1.3.25). Genes: A0O28_0010980 (A0A1T3CA67), A0O28_0011570 (A0A1T3CAB5)
  a myo-inositol phosphate + H2O = myo-inositol + phosphate [RHEA:24056]
